Protein modification > phosphorylation > TKL protein kinase superfamily > protein kinase (LRR-II)
Petunia axillaris, MapMan bin assignment (PLAZA 5.0)

Identifier: 18.4.1.2
Parent bin: Protein modification > phosphorylation > TKL protein kinase superfamily

Genes assigned to this bin (11):
Peaxi162Scf00020g01924, Peaxi162Scf00611g00018, Peaxi162Scf00383g00311, Peaxi162Scf00038g00329, Peaxi162Scf00267g01219, Peaxi162Scf00003g03639, Peaxi162Scf00302g00910, Peaxi162Scf00001g00322, Peaxi162Scf00188g00430, Peaxi162Scf00353g00616, Peaxi162Scf00158g00115
